Gut microbiome atlas model msp_1328: Riboflavin metabolism
Organism: unclassified RF39 Mollicutes (metagenomic species pangenome msp_1328)
4 reactions.
The model file names no subsystems; reactions are grouped by the subsystem or pathway that their identifiers have in BiGG, VMH, KEGG or MetaCyc, so a group may be only a fragment of its pathway.

1. pyrimidine phosphatase (rxn05039), EC 3.1.3.-
   H2O + 5-Amino-6--5-phosphoribitylaminouracil → Phosphate + H+ + 4--1-D-Ribitylamino-5-aminouracil  (cytosol)

2. ATP:FMN adenylyltransferase (rxn00122), EC 2.7.7.2
   ATP + FMN → PPi + FAD  (cytosol)

3. Riboflavin-5-phosphate phosphohydrolase (acid optimum) (rxn00391), EC 3.1.3.2
   H2O + FMN → Phosphate + H+ + Riboflavin  (cytosol)

4. ATP:riboflavin 5'-phosphotransferase (rxn00392), EC 2.7.1.26
   ATP + Riboflavin → ADP + FMN  (cytosol)